Pathway: Ribosome - Nostoc cf. commune
KEGG pathway ncf03010
Organism: Nostoc cf. commune (Prokaryotes > Bacteria > Cyanobacteriota > Nostoc)
The steps and any description are KEGG's general ones. This genome's genes are matched to them by orthology.
Only part of this genome's gene assignments is listed here.
Class: Genetic Information Processing > Translation

Genes:
- rplJ (ANSO36C_50360): large subunit ribosomal protein L10 [K02864]
- rplK (ANSO36C_50320): large subunit ribosomal protein L11 [K02867]
- rplN (ANSO36C_36550): large subunit ribosomal protein L14 [K02874]
- rplO (ANSO36C_36480): large subunit ribosomal protein L15 [K02876]
- rplQ (ANSO36C_36410): large subunit ribosomal protein L17 [K02879]
- rplR (ANSO36C_36500): large subunit ribosomal protein L18 [K02881]
- rplU (ANSO36C_40650): large subunit ribosomal protein L21 [K02888]
- rplV (ANSO36C_36600): large subunit ribosomal protein L22 [K02890]
- rplW (ANSO36C_36630): large subunit ribosomal protein L23 [K02892]
- rplX (ANSO36C_36540): large subunit ribosomal protein L24 [K02895]
- rplY (ANSO36C_50650): large subunit ribosomal protein L25 [K02897]
- rpmA (ANSO36C_40660): large subunit ribosomal protein L27 [K02899]
- rpmB (ANSO36C_18480): large subunit ribosomal protein L28 [K02902]
- rpmC (ANSO36C_36570): large subunit ribosomal protein L29 [K02904]
- rplC (ANSO36C_36650): large subunit ribosomal protein L3 [K02906]
- rpmE (ANSO36C_36370): large subunit ribosomal protein L31 [K02909]
- rpmF (ANSO36C_29890): large subunit ribosomal protein L32 [K02911]
- rpmG (ANSO36C_12210): large subunit ribosomal protein L33 [K02913]
- rpmI (ANSO36C_27470): large subunit ribosomal protein L35 [K02916]
- rplE (ANSO36C_36530): large subunit ribosomal protein L5 [K02931]
- rplL (ANSO36C_50370): large subunit ribosomal protein L7/L12 [K02935]
- rplI (ANSO36C_07820): large subunit ribosomal protein L9 [K02939]
- rps1 (ANSO36C_30090): small subunit ribosomal protein S1 [K02945]
- rpsK (ANSO36C_36430): small subunit ribosomal protein S11 [K02948]
- rpsL (ANSO36C_23970): small subunit ribosomal protein S12 [K02950]
- rpsM (ANSO36C_36440): small subunit ribosomal protein S13 [K02952]
- rpsN (ANSO36C_16680): small subunit ribosomal protein S14 [K02954]
- rpsQ (ANSO36C_36560): small subunit ribosomal protein S17 [K02961]
- rpsR (ANSO36C_12200): small subunit ribosomal protein S18 [K02963]
- rpsS (ANSO36C_36610): small subunit ribosomal protein S19 [K02965]
- rpsB (ANSO36C_18310): small subunit ribosomal protein S2 [K02967]
- rpsU_1 (ANSO36C_00820): small subunit ribosomal protein S21 [K02970]
- rpsU_2 (ANSO36C_05900): small subunit ribosomal protein S21 [K02970]
- rpsC (ANSO36C_36590): small subunit ribosomal protein S3 [K02982]
- rpsD (ANSO36C_19480): small subunit ribosomal protein S4 [K02986]
- rpsE (ANSO36C_36490): small subunit ribosomal protein S5 [K02988]
- rpsF (ANSO36C_34140): small subunit ribosomal protein S6 [K02990]
- rpsG (ANSO36C_23980): small subunit ribosomal protein S7 [K02992]
- rpsH (ANSO36C_36520): small subunit ribosomal protein S8 [K02994]
- rpsI (ANSO36C_36380): small subunit ribosomal protein S9 [K02996]
